A KEGG organism pathway
Organism: Brachyspira murdochii (Prokaryotes > Bacteria > Spirochaetota > Brachyspira)
Genes are placed on KEGG's reference pathway by orthology. The organism may not use every step.

Reactions:
* L-Alanine <=> D-Alanine (R00401, EC 5.1.1.1). Catalysed by alanine racemase: Bmur_1337.
* D-Alanine => D-Alanyl-D-alanine. ATP + 2 D-Alanine <=> ADP + Orthophosphate + D-Alanyl-D-alanine (R01150, EC 6.3.2.4). Catalysed by D-alanine-D-alanine ligase: Bmur_1208.
* D-Glutamate => UDP-N-acetylmuramoyl-L-alanyl-D-glutamate. ATP + UDP-N-acetylmuramoyl-L-alanine + D-Glutamate <=> ADP + Orthophosphate + UDP-N-acetylmuramoyl-L-alanyl-D-glutamate (R02783, EC 6.3.2.9). Catalysed by UDP-N-acetylmuramoylalanine--D-glutamate ligase: Bmur_0335.
* L-Glutamate <=> D-Glutamate (R00260, EC 5.1.1.3). Catalysed by glutamate racemase: Bmur_0061.
* D-Serine <=> Pyruvate. D-Serine <=> Pyruvate + Ammonia (R00221, EC 4.3.1.18). Catalysed by D-serine dehydratase: Bmur_0789.
* LL-2,6-Diaminoheptanedioate <=> meso-2,6-Diaminoheptanedioate (R02735, EC 5.1.1.7). Catalysed by diaminopimelate epimerase: Bmur_2345.
* meso-2,6-Diaminoheptanedioate => L-Lysine. meso-2,6-Diaminoheptanedioate <=> L-Lysine + CO2 (R00451, EC 4.1.1.20). Catalysed by diaminopimelate decarboxylase: Bmur_2472.

Name of this pathway: D-Amino acid metabolism - Brachyspira murdochii
KEGG pathway brm00470
Class: Metabolism > Metabolism of other amino acids
